One subsystem of EMBL GEMs Aquamicrobium aerolatum DSM 21857, a genome-scale metabolic model of Aquamicrobium aerolatum DSM 21857: 116 reactions and 18 genes.
The model file names no subsystems; reactions are grouped by the subsystem or pathway that their identifiers have in BiGG, VMH, KEGG or MetaCyc, so a group may be only a fragment of its pathway.

1. Acyl-(acyl carrier protein):phosphate acyltransferase (C12:0)
   Dodecanoyl-ACP (n-C12:0ACP) + H+ + Phosphate -> Acyl carrier protein + Dodecanoly-phosphate (n-C12:0)  (cytosol)
   Genes: WP_091521813.1 or (WP_091521638.1 and WP_091521813.1)

2. Acyl-phosphate:glycerol-3-phosphate acyltransferase (C12:0)
   Dodecanoly-phosphate (n-C12:0) + Glycerol 3-phosphate -> 1-dodecanoyl-sn-glycerol 3-phosphate + H+ + Phosphate  (cytosol)
   Genes: WP_091519598.1

3. 1-tetradecanoyl-sn-glycerol 3-phosphate O-acyltransferase (n-C12:0), EC 2.3.1.51
   1-dodecanoyl-sn-glycerol 3-phosphate + Dodecanoyl-ACP (n-C12:0ACP) -> Acyl carrier protein + 1,2-didodecanoyl-sn-glycerol 3-phosphate  (cytosol)

4. CDP-diacylglycerol synthetase (n-C12:0), EC 2.7.7.41
   CTP + H+ + 1,2-didodecanoyl-sn-glycerol 3-phosphate -> CDP-1,2-didodecanoylglycerol + Diphosphate  (cytosol)
   Genes: WP_091519518.1

5. Phosphatidylglycerol synthase (n-C12:0), EC 2.7.8.5
   CDP-1,2-didodecanoylglycerol + Glycerol 3-phosphate -> CMP + H+ + Phosphatidylglycerophosphate (didodecanoyl, n-C12:0)  (cytosol)
   Genes: WP_091521702.1 or WP_091521861.1

6. Phosphatidylglycerol phosphate phosphatase (n-C14:0), EC 3.1.3.27
   H2O + Phosphatidylglycerophosphate (didodecanoyl, n-C12:0) -> Phosphatidylglycerol (didodecanoyl, n-C12:0) + Phosphate  (cytosol)

7. Phosphatidylserine syntase (n-C12:0), EC 2.7.8.8
   CDP-1,2-didodecanoylglycerol + L-Serine -> CMP + H+ + Phosphatidylserine (didodecanoyl, n-C12:0)  (cytosol)

8. Phosphatidylserine decarboxylase (n-C12:0), EC 4.1.1.65
   H+ + Phosphatidylserine (didodecanoyl, n-C12:0) -> CO2 + Phosphatidylethanolamine (didodecanoyl, n-C12:0)  (cytosol)
   Genes: WP_091521603.1

9. Acyl-(acyl carrier protein):phosphate acyltransferase (C14:0)
   H+ + Myristoyl-ACP (n-C14:0ACP) + Phosphate -> Acyl carrier protein + Tetradecanoyl-phosphate (n-C14:0)  (cytosol)
   Genes: WP_091521813.1 or (WP_091521638.1 and WP_091521813.1)

10. Acyl-phosphate:glycerol-3-phosphate acyltransferase (C14:0)
   Glycerol 3-phosphate + Tetradecanoyl-phosphate (n-C14:0) -> 1-tetradecanoyl-sn-glycerol 3-phosphate + H+ + Phosphate  (cytosol)
   Genes: WP_091519598.1

11. 1-tetradecanoyl-sn-glycerol 3-phosphate O-acyltransferase (n-C14:0), EC 2.3.1.51
   1-tetradecanoyl-sn-glycerol 3-phosphate + Myristoyl-ACP (n-C14:0ACP) -> Acyl carrier protein + 1,2-ditetradecanoyl-sn-glycerol 3-phosphate  (cytosol)

12. CDP-diacylglycerol synthetase (n-C14:0), EC 2.7.7.41
   CTP + H+ + 1,2-ditetradecanoyl-sn-glycerol 3-phosphate -> CDP-1,2-ditetradecanoylglycerol + Diphosphate  (cytosol)
   Genes: WP_091519518.1

13. Phosphatidylglycerol synthase (n-C14:0)
   CDP-1,2-ditetradecanoylglycerol + Glycerol 3-phosphate -> CMP + H+ + Phosphatidylglycerophosphate (ditetradecanoyl, n-C14:0)  (cytosol)
   Genes: WP_091521702.1 or WP_091521861.1

14. Phosphatidylglycerol phosphate phosphatase (n-C14:0)
   H2O + Phosphatidylglycerophosphate (ditetradecanoyl, n-C14:0) -> Phosphatidylglycerol (ditetradecanoyl, n-C14:0) + Phosphate  (cytosol)

15. Phosphatidylserine syntase (n-C14:0)
   CDP-1,2-ditetradecanoylglycerol + L-Serine -> CMP + H+ + Phosphatidylserine (ditetradecanoyl, n-C14:0)  (cytosol)

16. Phosphatidylserine decarboxylase (n-C14:0)
   H+ + Phosphatidylserine (ditetradecanoyl, n-C14:0) -> CO2 + Phosphatidylethanolamine (ditetradecanoyl, n-C14:0)  (cytosol)
   Genes: WP_091521603.1

17. Acyl-(acyl carrier protein):phosphate acyltransferase (C14:1)
   H+ + Phosphate + Cis-tetradec-7-enoyl-[acyl-carrier protein] (n-C14:1) -> Acyl carrier protein + Tetradecanoyl-phosphate (n-C14:1)  (cytosol)
   Genes: WP_091521813.1 or (WP_091521638.1 and WP_091521813.1)

18. Acyl-phosphate:glycerol-3-phosphate acyltransferase (C14:1)
   Glycerol 3-phosphate + Tetradecanoyl-phosphate (n-C14:1) -> 1-tetradec-7-enoyl-sn-glycerol 3-phosphate + H+ + Phosphate  (cytosol)
   Genes: WP_091519598.1

19. 1-tetradec-7-enoyl-sn-glycerol 3-phosphate O-acyltransferase (n-C14:1), EC 2.3.1.51
   1-tetradec-7-enoyl-sn-glycerol 3-phosphate + Cis-tetradec-7-enoyl-[acyl-carrier protein] (n-C14:1) -> Acyl carrier protein + 1,2-ditetradec-7-enoyl-sn-glycerol 3-phosphate  (cytosol)

20. CDP-diacylglycerol synthetase (n-C14:1), EC 2.7.7.41
   CTP + H+ + 1,2-ditetradec-7-enoyl-sn-glycerol 3-phosphate -> CDP-1,2-ditetradec-7-enoylglycerol + Diphosphate  (cytosol)
   Genes: WP_091519518.1

21. Phosphatidylglycerol synthase (n-C14:1)
   CDP-1,2-ditetradec-7-enoylglycerol + Glycerol 3-phosphate -> CMP + H+ + Phosphatidylglycerophosphate (ditetradec-7-enoyl, n-C14:1)  (cytosol)
   Genes: WP_091521702.1 or WP_091521861.1

22. Phosphatidylglycerol phosphate phosphatase (n-C14:1)
   H2O + Phosphatidylglycerophosphate (ditetradec-7-enoyl, n-C14:1) -> Phosphatidylglycerol (ditetradec-7-enoyl, n-C14:1) + Phosphate  (cytosol)

23. Phosphatidylserine syntase (n-C14:1)
   CDP-1,2-ditetradec-7-enoylglycerol + L-Serine -> CMP + H+ + Phosphatidylserine (ditetradec-7-enoyl, n-C14:1)  (cytosol)

24. Phosphatidylserine decarboxylase (n-C14:1)
   H+ + Phosphatidylserine (ditetradec-7-enoyl, n-C14:1) -> CO2 + Phosphatidylethanolamine (ditetradec-7-enoyl, n-C14:1)  (cytosol)
   Genes: WP_091521603.1

25. Acyl-(acyl carrier protein):phosphate acyltransferase (C16:0)
   H+ + Palmitoyl-ACP (n-C16:0ACP) + Phosphate -> Acyl carrier protein + Hexadecanoyl-phosphate (n-C16:0)  (cytosol)
   Genes: WP_091521813.1 or (WP_091521638.1 and WP_091521813.1)

26. Acyl-phosphate:glycerol-3-phosphate acyltransferase (C16:0)
   Glycerol 3-phosphate + Hexadecanoyl-phosphate (n-C16:0) -> 1-hexadecanoyl-sn-glycerol 3-phosphate + H+ + Phosphate  (cytosol)
   Genes: WP_091519598.1

27. 1-hexadecanoyl-sn-glycerol 3-phosphate O-acyltransferase (n-C16:0), EC 2.3.1.51
   1-hexadecanoyl-sn-glycerol 3-phosphate + Palmitoyl-ACP (n-C16:0ACP) -> Acyl carrier protein + 1,2-dihexadecanoyl-sn-glycerol 3-phosphate  (cytosol)
   Genes: WP_091522969.1

28. CDP-diacylglycerol synthetase (n-C16:0), EC 2.7.7.41
   CTP + H+ + 1,2-dihexadecanoyl-sn-glycerol 3-phosphate -> CDP-1,2-dihexadecanoylglycerol + Diphosphate  (cytosol)
   Genes: WP_091519518.1

29. CDPPT160
   CDP-1,2-dihexadecanoylglycerol + Myo-Inositol -> CMP + H+ + Phosphatidyl 1D myo inositol  (cytosol)

30. Phosphatidylglycerol synthase (n-C16:0), EC 2.7.8.5
   CDP-1,2-dihexadecanoylglycerol + Glycerol 3-phosphate -> CMP + H+ + Phosphatidylglycerophosphate (dihexadecanoyl, n-C16:0)  (cytosol)
   Genes: WP_091521702.1 or WP_091521861.1

31. Phosphatidylglycerol phosphate phosphatase (n-C16:0), EC 3.1.3.27
   H2O + Phosphatidylglycerophosphate (dihexadecanoyl, n-C16:0) -> Phosphatidylglycerol (dihexadecanoyl, n-C16:0) + Phosphate  (cytosol)

32. Phosphatidylserine syntase (n-C16:0), EC 2.7.8.8
   CDP-1,2-dihexadecanoylglycerol + L-Serine -> CMP + H+ + Phosphatidylserine (dihexadecanoyl, n-C16:0)  (cytosol)
   Genes: WP_091521605.1

33. Phosphatidylserine decarboxylase (n-C16:0), EC 4.1.1.65
   H+ + Phosphatidylserine (dihexadecanoyl, n-C16:0) -> CO2 + Phosphatidylethanolamine (dihexadecanoyl, n-C16:0)  (cytosol)
   Genes: WP_091521603.1

34. Acyl-(acyl carrier protein):phosphate acyltransferase (C16:1)
   H+ + Cis-hexadec-9-enoyl-[acyl-carrier protein] (n-C16:1) + Phosphate -> Acyl carrier protein + Hexadecanoyl-phosphate (n-C16:1)  (cytosol)
   Genes: WP_091521813.1 or (WP_091521638.1 and WP_091521813.1)

35. Acyl-phosphate:glycerol-3-phosphate acyltransferase (C16:1)
   Glycerol 3-phosphate + Hexadecanoyl-phosphate (n-C16:1) -> 1-hexadec-9-enoyl-sn-glycerol 3-phosphate + H+ + Phosphate  (cytosol)
   Genes: WP_091519598.1

36. 1-hexadec-7-enoyl-sn-glycerol 3-phosphate O-acyltransferase (n-C16:1), EC 2.3.1.51
   1-hexadec-9-enoyl-sn-glycerol 3-phosphate + Cis-hexadec-9-enoyl-[acyl-carrier protein] (n-C16:1) -> Acyl carrier protein + 1,2-dihexadec-9-enoyl-sn-glycerol 3-phosphate  (cytosol)

37. CDP-diacylglycerol synthetase (n-C16:1), EC 2.7.7.41
   CTP + H+ + 1,2-dihexadec-9-enoyl-sn-glycerol 3-phosphate -> CDP-1,2-dihexadec-9-enoylglycerol + Diphosphate  (cytosol)
   Genes: WP_091519518.1

38. Phosphatidylglycerol synthase (n-C16:1), EC 2.7.8.5
   CDP-1,2-dihexadec-9-enoylglycerol + Glycerol 3-phosphate -> CMP + H+ + Phosphatidylglycerophosphate (dihexadec-9-enoyl, n-C16:1)  (cytosol)
   Genes: WP_091521702.1 or WP_091521861.1

39. Phosphatidylglycerol phosphate phosphatase (n-C16:1), EC 3.1.3.27
   H2O + Phosphatidylglycerophosphate (dihexadec-9-enoyl, n-C16:1) -> Phosphatidylglycerol (dihexadec-9-enoyl, n-C16:1) + Phosphate  (cytosol)

40. Phosphatidylserine syntase (n-C16:1), EC 2.7.8.8
   CDP-1,2-dihexadec-9-enoylglycerol + L-Serine -> CMP + H+ + Phosphatidylserine (dihexadec-9-enoyl, n-C16:1)  (cytosol)

41. Phosphatidylserine decarboxylase (n-C16:1), EC 4.1.1.65
   H+ + Phosphatidylserine (dihexadec-9-enoyl, n-C16:1) -> CO2 + Phosphatidylethanolamine (dihexadec-9enoyl, n-C16:1)  (cytosol)
   Genes: WP_091521603.1

42. Acyl-(acyl carrier protein):phosphate acyltransferase (C18:0)
   H+ + Octadecanoyl-ACP (n-C18:0ACP) + Phosphate -> Acyl carrier protein + Octadecanoyl-phosphate (n-C18:0)  (cytosol)
   Genes: WP_091521813.1 or (WP_091521638.1 and WP_091521813.1)

43. Acyl-phosphate:glycerol-3-phosphate acyltransferase (C18:0)
   Glycerol 3-phosphate + Octadecanoyl-phosphate (n-C18:0) -> 1-octadecanoyl-sn-glycerol 3-phosphate + H+ + Phosphate  (cytosol)
   Genes: WP_091519598.1

44. 1-octadecanoyl-sn-glycerol 3-phosphate O-acyltransferase (n-C18:0), EC 2.3.1.51
   1-octadecanoyl-sn-glycerol 3-phosphate + Octadecanoyl-ACP (n-C18:0ACP) -> Acyl carrier protein + 1,2-dioctadecanoyl-sn-glycerol 3-phosphate  (cytosol)

45. CDP-diacylglycerol synthetase (n-C18:0), EC 2.7.7.41
   CTP + H+ + 1,2-dioctadecanoyl-sn-glycerol 3-phosphate -> CDP-1,2-dioctadecanoylglycerol + Diphosphate  (cytosol)
   Genes: WP_091519518.1

46. Phosphatidylglycerol synthase (n-C18:0), EC 2.7.8.5
   CDP-1,2-dioctadecanoylglycerol + Glycerol 3-phosphate -> CMP + H+ + Phosphatidylglycerophosphate (dioctadecanoyl, n-C18:0)  (cytosol)
   Genes: WP_091521702.1 or WP_091521861.1

47. Phosphatidylglycerol phosphate phosphatase (n-C18:0), EC 3.1.3.27
   H2O + Phosphatidylglycerophosphate (dioctadecanoyl, n-C18:0) -> Phosphatidylglycerol (dioctadecanoyl, n-C18:0) + Phosphate  (cytosol)

48. Phosphatidylserine syntase (n-C18:0), EC 2.7.8.8
   CDP-1,2-dioctadecanoylglycerol + L-Serine -> CMP + H+ + Phosphatidylserine (dioctadecanoyl, n-C18:0)  (cytosol)
   Genes: WP_091521605.1

49. Phosphatidylserine decarboxylase (n-C18:0), EC 4.1.1.65
   H+ + Phosphatidylserine (dioctadecanoyl, n-C18:0) -> CO2 + Phosphatidylethanolamine (dioctadecanoyl, n-C18:0)  (cytosol)
   Genes: WP_091521603.1

50. Acyl-(acyl carrier protein):phosphate acyltransferase (C18:1)
   H+ + Cis-octadec-11-enoyl-[acyl-carrier protein] (n-C18:1) + Phosphate -> Acyl carrier protein + Octadecanoyl-phosphate (n-C18:1)  (cytosol)
   Genes: WP_091521813.1 or (WP_091521638.1 and WP_091521813.1)

51. Acyl-phosphate:glycerol-3-phosphate acyltransferase (C18:1)
   Glycerol 3-phosphate + Octadecanoyl-phosphate (n-C18:1) -> 1-octadec-11-enoyl-sn-glycerol 3-phosphate + H+ + Phosphate  (cytosol)
   Genes: WP_091519598.1

52. 1-octadec-7-enoyl-sn-glycerol 3-phosphate O-acyltransferase (n-C18:1), EC 2.3.1.51
   1-octadec-11-enoyl-sn-glycerol 3-phosphate + Cis-octadec-11-enoyl-[acyl-carrier protein] (n-C18:1) -> Acyl carrier protein + 1,2-dioctadec-11-enoyl-sn-glycerol 3-phosphate  (cytosol)

53. CDP-diacylglycerol synthetase (n-C18:1), EC 2.7.7.41
   CTP + H+ + 1,2-dioctadec-11-enoyl-sn-glycerol 3-phosphate -> CDP-1,2-dioctadec-11-enoylglycerol + Diphosphate  (cytosol)
   Genes: WP_091519518.1

54. Phosphatidylglycerol synthase (n-C18:1), EC 2.7.8.5
   CDP-1,2-dioctadec-11-enoylglycerol + Glycerol 3-phosphate -> CMP + H+ + Phosphatidylglycerophosphate (dioctadec-11-enoyl, n-C18:1)  (cytosol)
   Genes: WP_091521702.1 or WP_091521861.1

55. Phosphatidylglycerol phosphate phosphatase (n-C18:1), EC 3.1.3.27
   H2O + Phosphatidylglycerophosphate (dioctadec-11-enoyl, n-C18:1) -> Phosphatidylglycerol (dioctadec-11-enoyl, n-C18:1) + Phosphate  (cytosol)

56. Phosphatidylserine syntase (n-C18:1), EC 2.7.8.8
   CDP-1,2-dioctadec-11-enoylglycerol + L-Serine -> CMP + H+ + Phosphatidylserine (dioctadec-11-enoyl, n-C18:1)  (cytosol)

57. Phosphatidylserine decarboxylase (n-C18:1), EC 4.1.1.65
   H+ + Phosphatidylserine (dioctadec-11-enoyl, n-C18:1) -> CO2 + Phosphatidylethanolamine (dioctadec-11-enoyl, n-C18:1)  (cytosol)
   Genes: WP_091521603.1

58. Diacylglycerol kinase (n-C16:0), EC 2.7.1.107
   1,2-Diacyl-sn-glycerol (dihexadecanoyl, n-C16:0) + ATP -> ADP + H+ + 1,2-dihexadecanoyl-sn-glycerol 3-phosphate  (cytosol)
   Genes: WP_091522515.1

59. Diacylglycerol kinase (n-C16:1)
   1,2-Diacyl-sn-glycerol (dihexadec-9-enoyl, n-C16:1) + ATP -> ADP + H+ + 1,2-dihexadec-9-enoyl-sn-glycerol 3-phosphate  (cytosol)
   Genes: WP_091522515.1

60. Glycerophosphodiester phosphodiesterase (Glycerophosphocholine), EC 3.1.4.46
   Sn-Glycero-3-phosphocholine + H2O -> Choline + Glycerol 3-phosphate + H+  (cytosol)
   Genes: WP_091519538.1 or WP_091523898.1

61. Glycerol-3-phosphate dehydrogenase (NAD), EC 1.1.1.94
   Glycerol 3-phosphate + NAD+ <-> Dihydroxyacetone phosphate + H+ + NADH  (cytosol)
   Genes: WP_091518638.1 or WP_091520458.1 or WP_091523956.1

62. Glycerophosphodiester phosphodiesterase (Glycerophosphoserine), EC 3.1.4.46
   Glycerophosphoserine + H2O -> Glycerol 3-phosphate + H+ + L-Serine  (cytosol)
   Genes: WP_091523898.1

63. Glycerophosphodiester phosphodiesterase (Glycerophosphoglycerol), EC 3.1.4.46
   Glycerophosphoglycerol + H2O -> Glycerol + Glycerol 3-phosphate + H+  (cytosol)
   Genes: WP_091523898.1

64. Lysophospholipase L2 (2-acylglycerophosphoethanolamine, n-C16:0), EC 3.1.1.5
   2-Acyl-sn-glycero-3-phosphoethanolamine (n-C16:0) + H2O -> Sn-Glycero-3-phosphoethanolamine + H+ + Hexadecanoate (n-C16:0)  (cytosol)
   Genes: WP_091521358.1

65. Glycerophosphodiester phosphodiesterase (Glycerophosphoethanolamine), EC 3.1.4.46
   Sn-Glycero-3-phosphoethanolamine + H2O -> Ethanolamine + Glycerol 3-phosphate + H+  (cytosol)
   Genes: WP_091519538.1 or WP_091523898.1

66. Lysophospholipase L2 (2-acylglycerophosphoethanolamine, n-C18:0), EC 3.1.1.5
   2-Acyl-sn-glycero-3-phosphoethanolamine (n-C18:0) + H2O -> Sn-Glycero-3-phosphoethanolamine + H+ + Octadecanoate (n-C18:0)  (cytosol)
   Genes: WP_091521358.1

67. Phosphatidylglycerol phosphate phosphatase (periplasm, n-C14:0), EC 3.1.3.27
   H2O + Phosphatidylglycerophosphate (didodecanoyl, n-C12:0) -> Phosphatidylglycerol (didodecanoyl, n-C12:0) + Phosphate  (periplasm)

68. Cardiolipin synthase (periplasmic, n-C12:0)
   2 Phosphatidylglycerol (didodecanoyl, n-C12:0) <-> Cardiolipin (tetradodecanoyl, n-C12:0) + Glycerol  (periplasm)
   Genes: WP_091519321.1

69. Cardiolipin hydrolase (periplasm, n-C12:0)
   Cardiolipin (tetradodecanoyl, n-C12:0) + H2O -> H+ + 1,2-didodecanoyl-sn-glycerol 3-phosphate + Phosphatidylglycerol (didodecanoyl, n-C12:0)  (periplasm)

70. Phospholipase A2 (phosphatidate, n-C12:0) (periplasm), EC 3.1.1.4
   H2O + 1,2-didodecanoyl-sn-glycerol 3-phosphate -> 1-dodecanoyl-sn-glycerol 3-phosphate + Dodecanoate (n-C12:0) + H+  (periplasm)

71. Lysophospholipase L1 (2-acylglycerophosphotidate, n-C12:0) (periplasm), EC 3.1.1.5
   1-dodecanoyl-sn-glycerol 3-phosphate + H2O -> Dodecanoate (n-C12:0) + Glycerol 3-phosphate + H+  (periplasm)
   Genes: WP_091518594.1

72. Cardiolipin synthase (periplasmic, n-C14:0)
   2 Phosphatidylglycerol (ditetradecanoyl, n-C14:0) <-> Cardiolipin (tetratetradecanoyl, n-C14:0) + Glycerol  (periplasm)
   Genes: WP_091519321.1

73. Cardiolipin hydrolase (periplasm, n-C14:0)
   Cardiolipin (tetratetradecanoyl, n-C14:0) + H2O -> H+ + 1,2-ditetradecanoyl-sn-glycerol 3-phosphate + Phosphatidylglycerol (ditetradecanoyl, n-C14:0)  (periplasm)

74. Phospholipase A2 (phosphatidate, n-C14:0) (periplasm), EC 3.1.1.4
   H2O + 1,2-ditetradecanoyl-sn-glycerol 3-phosphate -> 1-tetradecanoyl-sn-glycerol 3-phosphate + H+ + Tetradecanoate (n-C14:0)  (periplasm)

75. Lysophospholipase L1 (2-acylglycerophosphotidate, n-C14:0) (periplasm), EC 3.1.1.5
   1-tetradecanoyl-sn-glycerol 3-phosphate + H2O -> Glycerol 3-phosphate + H+ + Tetradecanoate (n-C14:0)  (periplasm)
   Genes: WP_091518594.1

76. Cardiolipin synthase (periplasmic, n-C14:1)
   2 Phosphatidylglycerol (ditetradec-7-enoyl, n-C14:1) <-> Cardiolipin (tetratetradec-7-enoyl, n-C14:1) + Glycerol  (periplasm)
   Genes: WP_091519321.1

77. Cardiolipin hydrolase (periplasm, n-C14:1)
   Cardiolipin (tetratetradec-7-enoyl, n-C14:1) + H2O -> H+ + 1,2-ditetradec-7-enoyl-sn-glycerol 3-phosphate + Phosphatidylglycerol (ditetradec-7-enoyl, n-C14:1)  (periplasm)

78. Phospholipase A2 (phosphatidate, n-C14:1) (periplasm), EC 3.1.1.4
   H2O + 1,2-ditetradec-7-enoyl-sn-glycerol 3-phosphate -> 1-tetradec-7-enoyl-sn-glycerol 3-phosphate + H+ + Tetradecenoate (n-C14:1)  (periplasm)

79. Lysophospholipase L1 (2-acylglycerophosphotidate, n-C14:1) (periplasm), EC 3.1.1.5
   1-tetradec-7-enoyl-sn-glycerol 3-phosphate + H2O -> Glycerol 3-phosphate + H+ + Tetradecenoate (n-C14:1)  (periplasm)
   Genes: WP_091518594.1

80. Cardiolipin synthase (periplasmic, n-C16:0)
   2 Phosphatidylglycerol (dihexadecanoyl, n-C16:0) <-> Cardiolipin (tetrahexadecanoyl, n-C16:0) + Glycerol  (periplasm)
   Genes: WP_091519321.1

81. Cardiolipin hydrolase (periplasm, n-C16:0)
   Cardiolipin (tetrahexadecanoyl, n-C16:0) + H2O -> H+ + 1,2-dihexadecanoyl-sn-glycerol 3-phosphate + Phosphatidylglycerol (dihexadecanoyl, n-C16:0)  (periplasm)

82. Phospholipase A2 (phosphatidate, n-C16:0) (periplasm), EC 3.1.1.4
   H2O + 1,2-dihexadecanoyl-sn-glycerol 3-phosphate -> 1-hexadecanoyl-sn-glycerol 3-phosphate + H+ + Hexadecanoate (n-C16:0)  (periplasm)

83. Lysophospholipase L1 (2-acylglycerophosphotidate, n-C16:0) (periplasm), EC 3.1.1.5
   1-hexadecanoyl-sn-glycerol 3-phosphate + H2O -> Glycerol 3-phosphate + H+ + Hexadecanoate (n-C16:0)  (periplasm)
   Genes: WP_091518594.1

84. Cardiolipin synthase (periplasmic, n-C16:1)
   2 Phosphatidylglycerol (dihexadec-9-enoyl, n-C16:1) <-> Cardiolipin (tetrahexadec-9-enoyl, n-C16:1) + Glycerol  (periplasm)
   Genes: WP_091519321.1

85. Cardiolipin hydrolase (periplasm, n-C16:1)
   Cardiolipin (tetrahexadec-9-enoyl, n-C16:1) + H2O -> H+ + 1,2-dihexadec-9-enoyl-sn-glycerol 3-phosphate + Phosphatidylglycerol (dihexadec-9-enoyl, n-C16:1)  (periplasm)

86. Phospholipase A2 (phosphatidate, n-C16:1) (periplasm)
   H2O + 1,2-dihexadec-9-enoyl-sn-glycerol 3-phosphate -> 1-hexadec-9-enoyl-sn-glycerol 3-phosphate + H+ + Hexadecenoate (n-C16:1)  (periplasm)

87. Lysophospholipase L1 (2-acylglycerophosphotidate, n-C16:1) (periplasm)
   1-hexadec-9-enoyl-sn-glycerol 3-phosphate + H2O -> Glycerol 3-phosphate + H+ + Hexadecenoate (n-C16:1)  (periplasm)
   Genes: WP_091518594.1

88. Cardiolipin synthase (periplasmic, n-C18:0)
   2 Phosphatidylglycerol (dioctadecanoyl, n-C18:0) <-> Cardiolipin (tetraoctadecanoyl, n-C18:0) + Glycerol  (periplasm)
   Genes: WP_091519321.1

89. Cardiolipin hydrolase (periplasm, n-C18:0)
   Cardiolipin (tetraoctadecanoyl, n-C18:0) + H2O -> H+ + 1,2-dioctadecanoyl-sn-glycerol 3-phosphate + Phosphatidylglycerol (dioctadecanoyl, n-C18:0)  (periplasm)

90. Phospholipase A2 (phosphatidate, n-C18:0) (periplasm), EC 3.1.1.4
   H2O + 1,2-dioctadecanoyl-sn-glycerol 3-phosphate -> 1-octadecanoyl-sn-glycerol 3-phosphate + H+ + Octadecanoate (n-C18:0)  (periplasm)

91. Lysophospholipase L1 (2-acylglycerophosphotidate, n-C18:0) (periplasm), EC 3.1.1.5
   1-octadecanoyl-sn-glycerol 3-phosphate + H2O -> Glycerol 3-phosphate + H+ + Octadecanoate (n-C18:0)  (periplasm)
   Genes: WP_091518594.1

92. Cardiolipin synthase (periplasmic, n-C18:1)
   2 Phosphatidylglycerol (dioctadec-11-enoyl, n-C18:1) <-> Cardiolipin (tetraoctadec-11-enoyl, n-C18:1) + Glycerol  (periplasm)
   Genes: WP_091519321.1

93. Cardiolipin hydrolase (periplasm, n-C18:1)
   Cardiolipin (tetraoctadec-11-enoyl, n-C18:1) + H2O -> H+ + 1,2-dioctadec-11-enoyl-sn-glycerol 3-phosphate + Phosphatidylglycerol (dioctadec-11-enoyl, n-C18:1)  (periplasm)

94. Phospholipase A2 (phosphatidate, n-C18:1) (periplasm)
   H2O + 1,2-dioctadec-11-enoyl-sn-glycerol 3-phosphate -> 1-octadec-11-enoyl-sn-glycerol 3-phosphate + H+ + Octadecenoate (n-C18:1)  (periplasm)

95. Lysophospholipase L1 (2-acylglycerophosphotidate, n-C18:1) (periplasm)
   1-octadec-11-enoyl-sn-glycerol 3-phosphate + H2O -> Glycerol 3-phosphate + H+ + Octadecenoate (n-C18:1)  (periplasm)
   Genes: WP_091518594.1

96. Phospholipase A2 (phosphatidylglycerol, n-C18:1) (periplasm)
   H2O + Phosphatidylglycerol (dioctadec-11-enoyl, n-C18:1) -> 1-Acyl-sn-glycero-3-phosphoglycerol (n-C18:1) + H+ + Octadecenoate (n-C18:1)  (periplasm)

97. Lysophospholipase L1 (2-acylglycerophosphoglycerol, n-C18:1) (periplasm)
   1-Acyl-sn-glycero-3-phosphoglycerol (n-C18:1) + H2O -> Glycerophosphoglycerol + H+ + Octadecenoate (n-C18:1)  (periplasm)
   Genes: WP_091518594.1

98. Phosphatidylglycerol phosphate phosphatase (periplasm, n-C14:0)
   H2O + Phosphatidylglycerophosphate (ditetradecanoyl, n-C14:0) -> Phosphatidylglycerol (ditetradecanoyl, n-C14:0) + Phosphate  (periplasm)

99. Phosphatidylglycerol phosphate phosphatase (periplasm, n-C14:1)
   H2O + Phosphatidylglycerophosphate (ditetradec-7-enoyl, n-C14:1) -> Phosphatidylglycerol (ditetradec-7-enoyl, n-C14:1) + Phosphate  (periplasm)

100. Phosphatidylglycerol phosphate phosphatase (periplasm, n-C16:0), EC 3.1.3.27
   H2O + Phosphatidylglycerophosphate (dihexadecanoyl, n-C16:0) -> Phosphatidylglycerol (dihexadecanoyl, n-C16:0) + Phosphate  (periplasm)

101. Phosphatidylglycerol phosphate phosphatase (periplasm, n-C16:1), EC 3.1.3.27
   H2O + Phosphatidylglycerophosphate (dihexadec-9-enoyl, n-C16:1) -> Phosphatidylglycerol (dihexadec-9-enoyl, n-C16:1) + Phosphate  (periplasm)

102. Phosphatidylglycerol phosphate phosphatase (periplasm, n-C18:0), EC 3.1.3.27
   H2O + Phosphatidylglycerophosphate (dioctadecanoyl, n-C18:0) -> Phosphatidylglycerol (dioctadecanoyl, n-C18:0) + Phosphate  (periplasm)

103. Phosphatidylglycerol phosphate phosphatase (periplasm, n-C18:1), EC 3.1.3.27
   H2O + Phosphatidylglycerophosphate (dioctadec-11-enoyl, n-C18:1) -> Phosphatidylglycerol (dioctadec-11-enoyl, n-C18:1) + Phosphate  (periplasm)

104. Phospholipase A2 (phosphatidylethanolamine, n-C12:0) (periplasm)
   H2O + Phosphatidylethanolamine (didodecanoyl, n-C12:0) -> 1-Acyl-sn-glycero-3-phosphoethanolamine (n-C12:0) + Dodecanoate (n-C12:0) + H+  (periplasm)

105. Lysophospholipase L1 (2-acylglycerophosphoethanolamine, n-C12:0) (periplasm)
   1-Acyl-sn-glycero-3-phosphoethanolamine (n-C12:0) + H2O -> Dodecanoate (n-C12:0) + Sn-Glycero-3-phosphoethanolamine + H+  (periplasm)
   Genes: WP_091518594.1

106. Phospholipase A2 (phosphatidylethanolamine, n-C14:0) (periplasm)
   H2O + Phosphatidylethanolamine (ditetradecanoyl, n-C14:0) -> 1-Acyl-sn-glycero-3-phosphoethanolamine (n-C14:0) + H+ + Tetradecanoate (n-C14:0)  (periplasm)

107. Lysophospholipase L1 (2-acylglycerophosphoethanolamine, n-C14:0) (periplasm)
   1-Acyl-sn-glycero-3-phosphoethanolamine (n-C14:0) + H2O -> Sn-Glycero-3-phosphoethanolamine + H+ + Tetradecanoate (n-C14:0)  (periplasm)
   Genes: WP_091518594.1

108. Phospholipase A2 (phosphatidylethanolamine, n-C14:1) (periplasm)
   H2O + Phosphatidylethanolamine (ditetradec-7-enoyl, n-C14:1) -> 1-Acyl-sn-glycero-3-phosphoethanolamine (n-C14:1) + H+ + Tetradecenoate (n-C14:1)  (periplasm)

109. Lysophospholipase L1 (2-acylglycerophosphoethanolamine, n-C14:1) (periplasm)
   1-Acyl-sn-glycero-3-phosphoethanolamine (n-C14:1) + H2O -> Sn-Glycero-3-phosphoethanolamine + H+ + Tetradecenoate (n-C14:1)  (periplasm)
   Genes: WP_091518594.1

110. Phospholipase A2 (phosphatidylethanolamine, n-C16:0) (periplasm)
   H2O + Phosphatidylethanolamine (dihexadecanoyl, n-C16:0) -> 1-Acyl-sn-glycero-3-phosphoethanolamine (n-C16:0) + H+ + Hexadecanoate (n-C16:0)  (periplasm)

111. Lysophospholipase L1 (2-acylglycerophosphoethanolamine, n-C16:0) (periplasm)
   1-Acyl-sn-glycero-3-phosphoethanolamine (n-C16:0) + H2O -> Sn-Glycero-3-phosphoethanolamine + H+ + Hexadecanoate (n-C16:0)  (periplasm)
   Genes: WP_091518594.1

112. Phospholipase A2 (phosphatidylethanolamine, n-C18:0) (periplasm)
   H2O + Phosphatidylethanolamine (dioctadecanoyl, n-C18:0) -> 1-Acyl-sn-glycero-3-phosphoethanolamine (n-C18:0) + H+ + Octadecanoate (n-C18:0)  (periplasm)

113. Lysophospholipase L1 (2-acylglycerophosphoethanolamine, n-C18:0) (periplasm)
   1-Acyl-sn-glycero-3-phosphoethanolamine (n-C18:0) + H2O -> Sn-Glycero-3-phosphoethanolamine + H+ + Octadecanoate (n-C18:0)  (periplasm)
   Genes: WP_091518594.1

114. Phospholipase A2 (phosphatidylethanolamine, n-C18:1) (periplasm)
   H2O + Phosphatidylethanolamine (dioctadec-11-enoyl, n-C18:1) -> 1-Acyl-sn-glycero-3-phosphoethanolamine (n-C18:1) + H+ + Octadecenoate (n-C18:1)  (periplasm)

115. Lysophospholipase L1 (2-acylglycerophosphoethanolamine, n-C18:1) (periplasm)
   1-Acyl-sn-glycero-3-phosphoethanolamine (n-C18:1) + H2O -> Sn-Glycero-3-phosphoethanolamine + H+ + Octadecenoate (n-C18:1)  (periplasm)
   Genes: WP_091518594.1

116. Sulfite reductase
   5 H+ + 3 NADH + Sulfite -> 3 H2O + Hydrogen sulfide + 3 NAD+  (cytosol)

Genes: WP_091521813.1, WP_091521638.1, WP_091522969.1, WP_091519598.1, WP_091519321.1, WP_091522515.1, WP_091519518.1, WP_091518638.1, WP_091520458.1, WP_091523956.1, WP_091519538.1, WP_091523898.1, WP_091518594.1, WP_091521358.1, WP_091521702.1, WP_091521861.1, WP_091521603.1, WP_091521605.1

Subsystem: Glycerophospholipid metabolism